A KEGG organism pathway
Organism: Niabella defluvii (Prokaryotes > Bacteria > Bacteroidota > Niabella)
Derived from the reference map by orthology, which does not show that the pathway is active here.
Only part of this genome's gene assignments is listed here.

Interactions and regulation (reference wiring, genes placed by orthology):
Key: -> activation, -| inhibition, => induced expression, =| repressed expression, --- binding, -+- dissociation, ..> indirect effect, -/- lost interaction, ... state change.
beta-Lactam antibiotics -| KRR40_24545 [acrA]

Genes:
KRR40_24545: efflux RND transporter periplasmic adaptor subunit [K03585]

This pathway is beta-Lactam resistance - Niabella defluvii.
KEGG pathway ndf01501
Class: Human Diseases > Drug resistance: antimicrobial
